A KEGG organism pathway
Organism: Desulfoscipio gibsoniae (Prokaryotes > Bacteria > Clostridia > Desulfoscipio)
Genes are placed on KEGG's reference pathway by orthology. The organism may not use every step.

## Reactions
- 2-Oxoglutarate + Taurine => L-Glutamate + Sulfoacetaldehyde. Taurine + 2-Oxoglutarate <=> Sulfoacetaldehyde + L-Glutamate (R01684, EC 2.6.1.55). Catalysed by taurine---2-oxoglutarate transaminase: Desgi_2914.
- L-Glutamate => 2-Oxoglutarate. L-Glutamate + NAD+ + H2O <=> 2-Oxoglutarate + Ammonia + NADH + H+ (R00243, EC 1.4.1.2). Catalysed by glutamate dehydrogenase: Desgi_4597.
- L-Alanine <=> Pyruvate. L-Alanine + NAD+ + H2O <=> Pyruvate + Ammonia + NADH + H+ (R00396, EC 1.4.1.1). Catalysed by alanine dehydrogenase: Desgi_2915, Desgi_3886.

The pathway described above: Taurine and hypotaurine metabolism - Desulfoscipio gibsoniae
KEGG pathway dgi00430
Class: Metabolism > Metabolism of other amino acids
